A KEGG organism pathway
Organism: Haliaeetus leucocephalus (bald eagle) (Eukaryotes > Animals > Birds > Accipitriformes)
The steps and any description are KEGG's general ones. This genome's genes are matched to them by orthology.
Only part of this genome's gene assignments is listed here.

Genes:
  POLE (104829260): DNA polymerase epsilon subunit 1 [K02324; EC 2.7.7.7]
  POLE2 (104839455): DNA polymerase epsilon subunit 2 [K02325; EC 2.7.7.7]
  POLE3 (104833998): DNA polymerase epsilon subunit 3 isoform X1 [K02326; EC 2.7.7.7]
  POLD2 (104828894): DNA polymerase delta subunit 2 [K02328]
  POLB (104828790): DNA polymerase beta [K02330; EC 2.7.7.7, 4.2.99.-]
  POLG (104834553): DNA polymerase gamma 1 [K02332; EC 2.7.7.7]
  POLG2 (104838792): DNA polymerase gamma 2 [K02333]
  POLD3 (104837552): DNA polymerase delta subunit 3 [K03504]
  POLL (104830117): DNA polymerase lambda [K03512; EC 2.7.7.7, 4.2.99.-]
  MUTYH (104841059): A/G-specific adenine glycosylase [K03575; EC 3.2.2.31]
  UNG (104840952): uracil-DNA glycosylase [K03648; EC 3.2.2.27]
  MPG (104838591): DNA-3-methyladenine glycosylase [K03652; EC 3.2.2.21]
  OGG1 (104834198): N-glycosylase/DNA lyase [K03660; EC 3.2.2.-, 4.2.99.18]
  FEN1 (104829806): flap endonuclease-1 [K04799; EC 3.1.-.-]
  PCNA (104828886): proliferating cell nuclear antigen [K04802]
  PARG (104831943): poly(ADP-ribose) glycohydrolase [K07759; EC 3.2.1.143]
  NEIL1 (104834391): endonuclease VIII-like 1 [K10567; EC 3.2.2.-, 4.2.99.18]
  NEIL2 (104841496): endonuclease VIII-like 2 [K10568; EC 3.2.2.-, 4.2.99.18]
  NEIL3 (104833367): endonuclease VIII-like 3 [K10569; EC 3.2.2.-, 4.2.99.18]
  RFC1 (104836145): replication factor C subunit 1 [K10754]
  RFC4 (104835127): replication factor C subunit 2/4 [K10755]
  RFC2 (104835490): replication factor C subunit 2/4 [K10755]
  RFC5 (104829206): replication factor C subunit 3/5 [K10756]
  RFC3 (104834994): replication factor C subunit 3/5 [K10756]
  NTHL1 (104833735): endonuclease III [K10773; EC 3.2.2.-, 4.2.99.18]
  LIG3 (104835533): DNA ligase 3 [K10776; EC 6.5.1.1]
  PARP3 (104835111): protein mono-ADP-ribosyltransferase 3/4 [K10798; EC 2.4.2.-]
  SMUG1 (104830265): single-strand selective monofunctional uracil DNA glycosylase [K10800; EC 3.2.2.-]
  MBD4 (104833502): methyl-CpG-binding domain protein 4 [K10801; EC 3.2.2.-]
  HMGB1 (104834983): high mobility group protein B1 [K10802]
  XRCC1 (104837507): DNA-repair protein XRCC1 [K10803]
  TDP1 (104841853): tyrosyl-DNA phosphodiesterase 1 [K10862; EC 3.1.4.-]
  APTX (104838394): aprataxin [K10863; EC 3.6.1.70, 3.6.1.71, 3.6.1.72]
  ADPRS (104837095): poly(ADP-ribose) glycohydrolase ARH3 [K11687; EC 3.2.1.143]
  TDG (104831005): thymine-DNA glycosylase [K20813; EC 3.2.2.29]
  PARP1 (104838149): poly [ADP-ribose] polymerase 1 [K24070; EC 2.4.2.30]

This pathway is Base excision repair - Haliaeetus leucocephalus (bald eagle).
KEGG pathway hle03410
Class: Genetic Information Processing > Replication and repair
